AGORA2 Desulfitobacterium hafniense DP7: Purine catabolism
Organism: Desulfitobacterium hafniense DP7
10 reactions and 7 genes.

- 5-amino-1-(5-phospho-D-ribosyl)imidazole-4-carboxylate + H+ -> 5-amino-1-(5-phospho-D-ribosyl)imidazole + CO2 in the cytosol. 5aizc decarboxylase (EC 4.1.1.21), encoded by (unknown gene and HMPREF0322_RS23580) or HMPREF0322_RS23580.
- Adenosine + H2O -> Adenine + D-ribose in the cytosol. adenosine hydrolase (EC 3.2.2.8), encoded by HMPREF0322_RS03300.
- 2-deoxyadenosine + phosphate <-> 2-Deoxy-D-ribose 1-phosphate + Adenine in the cytosol. Purine-Nucleoside Phosphorylase (Deoxyadenosine) (EC 2.4.2.1), encoded by HMPREF0322_RS07905.
- Deoxyguanosine + phosphate <-> 2-Deoxy-D-ribose 1-phosphate + Guanine in the cytosol. Purine-Nucleoside Phosphorylase (Deoxyguanosine) (EC 2.4.2.1, 2.4.2.4), encoded by HMPREF0322_RS07905.
- Deoxyinosine + phosphate <-> 2-Deoxy-D-ribose 1-phosphate + Hypoxanthine in the cytosol. Purine-Nucleoside Phosphorylase (Deoxyinosine) (EC 2.4.2.1, 2.4.2.4), encoded by HMPREF0322_RS07905.
- Inosine + phosphate <-> Hypoxanthine + alpha-D-Ribose 1-phosphate in the cytosol. Purine-Nucleoside Phosphorylase (Inosine) (EC 2.4.2.1, 2.4.2.15), encoded by HMPREF0322_RS07905.
- Guanosine + phosphate <-> Guanine + alpha-D-Ribose 1-phosphate in the cytosol. Purine-Nucleoside Phosphorylase (Guanosine) (EC 2.4.2.1, 2.4.2.15), encoded by HMPREF0322_RS07905.
- Allantoin + H2O -> allantoate + H+ in the cytosol. allantoinase (EC 3.5.2.5), encoded by HMPREF0322_RS14765 or HMPREF0322_RS14760.
- Diphosphate + Xanthosine 5-phosphate <-> 5-Phospho-alpha-D-ribose 1-diphosphate + Xanthine in the cytosol. Xanthine phosphoribosyltransferase, reversible (EC 2.4.2.22, 2.4.2.8), encoded by HMPREF0322_RS23610.
- H2O + NAD+ + Xanthine -> H+ + NADH + Urate in the cytosol. Xanthine:NAD+ Oxidoreductase (EC 1.17.1.4), encoded by HMPREF0322_RS12510 and unknown gene and HMPREF0322_RS12510.

Genes: HMPREF0322_RS23580, HMPREF0322_RS03300, HMPREF0322_RS14765, HMPREF0322_RS14760, HMPREF0322_RS07905, HMPREF0322_RS23610, HMPREF0322_RS12510